CTP biosynthesis via salvage pathway in Porphyromonas somerae

Class: Pyrimidine metabolism. Proteins placed by automatic annotation (unreviewed entries).

Sub-pathway: CTP from cytidine
Step 1 of 3: uridine/cytidine kinase (EC 2.7.1.48). Genes: udk (HMPREF3185_01734, A0A134B3A4)
  cytidine + ATP = CMP + ADP + H(+) [RHEA:24674]
  uridine + ATP = UMP + ADP + H(+) [RHEA:16825]
